Pathway: Dilated cardiomyopathy - Phascolarctos cinereus (koala)
KEGG pathway pcw05414
Organism: Phascolarctos cinereus (koala) (Eukaryotes > Animals > Mammals > other Metatheria)
Genes are placed on KEGG's reference pathway by orthology. The organism may not use every step.
Class: Human Diseases > Cardiovascular disease

Dilated cardiomyopathy (DCM) is a heart muscle disease characterised by dilation and impaired contraction of the left or both ventricles that results in progressive heart failure and sudden cardiac death from ventricular arrhythmia. Genetically inherited forms of DCM ("familial" DCM) have been identified in 25-35% of patients presenting with this disease, and the inherited gene defects are an important cause of "familial" DCM. The pathophysiology may be separated into two categories: defects in force generation and defects in force transmission. In cases where an underlying pathology cannot be identified, the patient is diagnosed with an "idiopathic" DCM. Current hypotheses regarding causes of "idiopathic" DCM focus on myocarditis induced by enterovirus and subsequent autoimmune myocardium impairments. Antibodies to the beta1-adrenergic receptor (beta1AR), which are detected in a substantial number of patients with "idiopathic" DCM, may increase the concentration of intracellular cAMP and intracellular Ca2+, a condition often leading to a transient hyper-performance of the heart followed by depressed heart function and heart failure.

Interactions and regulation (reference wiring, genes placed by orthology):
  LAMA1/LAMA2 binds DAG1.
  DAG1 binds DAG1.
  DAG1 binds DMD and the complex of SGCD + SGCG/SGCZ + SGCB + SGCA/SGCE.
  DMD binds ACTG1 group (ACTG1, ACTB, 110205635 [ACTB_G1], 110214034 [ACTB_G1]).
  LOC110214297/LOC110214304 activates ADRB1.
  ADRB1 activates GNAS.
  GNAS activates ADCY1 group (ADCY1, ADCY2, ADCY3, ADCY4, ADCY5, ADCY6, ADCY7, ADCY8, ADCY9).
  ADCY1 group activates 3',5'-Cyclic AMP.
  3',5'-Cyclic AMP activates PRKACB/PRKACA/110199822 [PKA].
  PRKACB/PRKACA/110199822 [PKA] activates CACNA1C group (CACNA1C, CACNA1D, CACNA1F, CACNA1S, CACNB1, CACNB2, CACNB3, CACNB4, CACNA2D1, CACNA2D2, CACNA2D3, CACNA2D4, CACNG1, CACNG2, CACNG3, CACNG4, CACNG6, CACNG7, CACNG8) and RYR2 by phosphorylation.
  PRKACB/PRKACA/110199822 [PKA] inhibits PLN by phosphorylation.
  PLN inhibits ATP2A3/ATP2A2/ATP2A1.
  The complex of ITGA1 group (ITGA1, ITGA2, ITGA2B, ITGA3, ITGA4, ITGA5, ITGA6, ITGA7, ITGA8, ITGA9, ITGA10, ITGA11, ITGAV) + ITGB1 group (ITGB1, ITGB3, ITGB4, ITGB5, ITGB6, ITGB7, ITGB8) binds ACTG1 group.
  SSPN binds the complex of SGCD + SGCG/SGCZ + SGCB + SGCA/SGCE.
  CAV3 binds NOS1.
  NOS1 binds the complex of SNTA1/SNTB1/SNTB2 + DTNA + DMD.
  TNNC1 binds TNNI3 and TNNT2.
  TNNT2 binds TNNI3 and TPM1 group (TPM1, TPM2, TPM3, TPM4).
  TNNI3 binds ACTC1.
  ACTC1 binds TPM1 group and MYH7/MYH6.
  MYH7/MYH6 binds MYL3 and MYL2.
  MYBPC3 binds MYH7/MYH6.

Genes:
  ATP2A3 (110193109): LOW QUALITY PROTEIN: sarcoplasmic/endoplasmic reticulum calcium ATPase 3 [K05853; EC 7.2.2.10]
  SNTB1 (110193274): beta-1-syntrophin [K24064]
  SSPN (110193374): sarcospan [K22194]
  MYH7 (110193568): myosin-7 [K17751]
  MYH6 (110193748): myosin-6 [K17751]
  ITGA5 (110194038): integrin alpha-5 [K06484]
  ITGB7 (110194074): LOW QUALITY PROTEIN: integrin beta-7 [K06590]
  CACNB2 (110194513): voltage-dependent L-type calcium channel subunit beta-2 isoform X1 [K04863]
  TPM1 (110195734): tropomyosin alpha-1 chain isoform X1 [K10373]
  TPM4 (110196120): tropomyosin alpha-4 chain isoform X1 [K10375]
  ATP2A2 (110196847): LOW QUALITY PROTEIN: sarcoplasmic/endoplasmic reticulum calcium ATPase 2 [K05853; EC 7.2.2.10]
  MYL2 (110196868): myosin regulatory light chain 2, ventricular/cardiac muscle isoform [K10351]
  CACNB4 (110196898): voltage-dependent L-type calcium channel subunit beta-4 isoform X1 [K04865]
  CACNA1D (110197022): voltage-dependent L-type calcium channel subunit alpha-1D isoform X1 [K04851]
  CACNA2D3 (110197042): voltage-dependent calcium channel subunit alpha-2/delta-3 isoform X1 [K04860]
  ADCY4 (110197384): adenylate cyclase type 4 isoform X1 [K08044; EC 4.6.1.1]
  ADCY1 (110197533): adenylate cyclase type 1 [K08041; EC 4.6.1.1]
  TNNC1 (110197564): LOW QUALITY PROTEIN: troponin C, slow skeletal and cardiac muscles [K05865]
  PLN (110197571): cardiac phospholamban [K05852]
  DMD (110198777): dystrophin [K10366]
  CAV3 (110199079): caveolin-3 [K12959]
  TNF (110199397): tumor necrosis factor [K03156]
  SGCD (110199726): delta-sarcoglycan [K12563]
  110199822: cAMP-dependent protein kinase catalytic subunit alpha [K04345; EC 2.7.11.11]
  LAMA1 (110199966): LOW QUALITY PROTEIN: laminin subunit alpha-1 [K05637]
  EMD (110200366): emerin [K12569]
  CACNA1F (110201034): voltage-dependent L-type calcium channel subunit alpha-1F [K04853]
  TPM2 (110201444): tropomyosin beta chain isoform X1 [K10374]
  ADCY6 (110201474): LOW QUALITY PROTEIN: adenylate cyclase type 6 [K08046; EC 4.6.1.1]
  CACNB3 (110201498): LOW QUALITY PROTEIN: voltage-dependent L-type calcium channel subunit beta-3 [K04864]
  ITGAV (110201716): integrin alpha-V [K06487]
  TGFB1 (110202366): transforming growth factor beta-1 [K13375]
  SLC8A2 (110202404): sodium/calcium exchanger 2 [K05849]
  ITGA9 (110203090): integrin alpha-9 [K06585]
  SGCZ (110203138): zeta-sarcoglycan isoform X1 [K27062]
  GNAS (110205152): guanine nucleotide-binding protein G(s) subunit alpha [K04632]
  TGFB2 (110205565): LOW QUALITY PROTEIN: transforming growth factor beta-2 [K13376]
  110205635: actin, cytoplasmic 1-like [K05692]
  IGF1 (110205653): insulin-like growth factor I isoform X1 [K05459]
  ITGA11 (110205706): integrin alpha-11 isoform X1 [K06587]
  CACNG2 (110205730): voltage-dependent calcium channel gamma-2 subunit [K04867]
  ADCY3 (110206523): LOW QUALITY PROTEIN: adenylate cyclase type 3 [K08043; EC 4.6.1.1]
  CACNA2D1 (110206948): voltage-dependent calcium channel subunit alpha-2/delta-1 isoform X1 [K04858]
  ADCY7 (110207473): adenylate cyclase type 7 isoform X1 [K08047; EC 4.6.1.1]
  ADCY5 (110208122): LOW QUALITY PROTEIN: adenylate cyclase type 5 [K08045; EC 4.6.1.1]
  ITGB5 (110208137): integrin beta-5 [K06588]
  TGFB3 (110208305): transforming growth factor beta-3 [K13377]
  SLC8A3 (110208379): sodium/calcium exchanger 3 isoform X1 [K05849]
  LAMA2 (110208858): laminin subunit alpha-2 isoform X1 [K05637]
  ITGA8 (110209198): integrin alpha-8 isoform X1 [K06584]
  ADRB1 (110209527): beta-1 adrenergic receptor isoform X1 [K04141]
  PRKACB (110209926): cAMP-dependent protein kinase catalytic subunit beta [K04345; EC 2.7.11.11]
  SNTB2 (110210261): beta-2-syntrophin [K24064]
  ITGA7 (110210894): LOW QUALITY PROTEIN: integrin alpha-7 [K06583]
  SGCB (110211038): beta-sarcoglycan [K12566]
  ITGB1 (110211245): integrin beta-1 isoform X1 [K05719]
  ITGA6 (110211575): integrin alpha-6 isoform X1 [K06485]
  TTN (110211623): LOW QUALITY PROTEIN: titin [K12567; EC 2.7.11.1]
  110211624: LOW QUALITY PROTEIN: muscle M-line assembly protein unc-89-like [K12567; EC 2.7.11.1]
  LMNA (110211929): lamin [K12641]
  TPM3 (110211987): tropomyosin alpha-3 chain isoform X1 [K09290]
  DTNA (110212517): dystrobrevin alpha isoform X1 [K26998]
  ITGB8 (110213049): integrin beta-8 isoform X1 [K06591]
  110214034: LOW QUALITY PROTEIN: actin, cytoplasmic type 5-like [K05692]
  ACTC1 (110214160): actin, alpha cardiac muscle 1 [K12314]
  PRKACA (110214178): cAMP-dependent protein kinase catalytic subunit alpha isoform X1 [K04345; EC 2.7.11.11]
  LOC110214297 (110214297): immunoglobulin heavy chain [K06856]
  LOC110214304 (110214304): immunoglobulin heavy chain [K06856]
  CACNG3 (110214472): voltage-dependent calcium channel gamma-3 subunit [K04868]
  ADCY9 (110214660): LOW QUALITY PROTEIN: adenylate cyclase type 9 [K08049; EC 4.6.1.1]
  ITGA1 (110215414): integrin alpha-1 isoform X1 [K06480]
  ITGA2 (110215432): integrin alpha-2 isoform X1 [K06481]
  SGCG (110215625): gamma-sarcoglycan isoform X1 [K12564]
  SGCA (110215752): alpha-sarcoglycan isoform X1 [K12565]
  ITGA3 (110215841): integrin alpha-3 [K06482]
  ITGA2B (110215866): integrin alpha-IIb isoform X1 [K06476]
  CACNB1 (110215900): voltage-dependent L-type calcium channel subunit beta-1 isoform X1 [K04862]
  ITGB3 (110215904): integrin beta-3 [K06493]
  ADCY8 (110216073): LOW QUALITY PROTEIN: adenylate cyclase type 8 [K08048; EC 4.6.1.1]
  SNTA1 (110216808): alpha-1-syntrophin isoform X1 [K24063]
  DAG1 (110216898): dystroglycan isoform X1 [K06265]
  MYL3 (110217119): myosin light chain 3 [K12749]
  CACNA2D2 (110217120): voltage-dependent calcium channel subunit alpha-2/delta-2 isoform X1 [K04859]
  SGCE (110217631): epsilon-sarcoglycan isoform X1 [K27061]
  RYR2 (110217820): LOW QUALITY PROTEIN: ryanodine receptor 2 [K04962]
  AGT (110217880): angiotensinogen [K09821]
  ACTG1 (110218220): actin, cytoplasmic 2 [K05692]
  CACNG1 (110218302): voltage-dependent calcium channel gamma-1 subunit [K04866]
  CACNG4 (110218341): voltage-dependent calcium channel gamma-4 subunit [K04869]
  SLC8A1 (110218488): sodium/calcium exchanger 1 isoform X1 [K05849]
  CACNA1C (110218748): LOW QUALITY PROTEIN: voltage-dependent L-type calcium channel subunit alpha-1C [K04850]
  CACNA2D4 (110218752): voltage-dependent calcium channel subunit alpha-2/delta-4 [K04861]
  ITGB4 (110219298): LOW QUALITY PROTEIN: integrin beta-4 [K06525]
  DES (110219459): desmin [K07610]
  TNNT2 (110219553): LOW QUALITY PROTEIN: troponin T, cardiac muscle [K12045]
  CACNA1S (110219570): voltage-dependent L-type calcium channel subunit alpha-1S [K04857]
  CACNG8 (110219858): voltage-dependent calcium channel gamma-8 subunit [K04873]
  CACNG6 (110219947): voltage-dependent calcium channel gamma-6 subunit isoform X1 [K04871]
  ITGA10 (110219961): integrin alpha-10 isoform X1 [K06586]
  TNNI3 (110220013): troponin I, cardiac muscle [K12044]
  CACNG7 (110220167): voltage-dependent calcium channel gamma-7 subunit [K04872]
  ADCY2 (110220436): adenylate cyclase type 2 [K08042; EC 4.6.1.1]
  ITGB6 (110220737): integrin beta-6 [K06589]
  ITGA4 (110221680): integrin alpha-4 [K06483]
  ATP2A1 (110222056): sarcoplasmic/endoplasmic reticulum calcium ATPase 1 isoform X1 [K05853; EC 7.2.2.10]
  NOS1 (110222812): LOW QUALITY PROTEIN: nitric oxide synthase, brain [K13240; EC 1.14.13.39]
  ACTB (110223114): actin, cytoplasmic 1 [K05692]
  MYBPC3 (110223922): myosin-binding protein C, cardiac-type isoform X1 [K12568]

Compounds on the reference map, across all species:
Calcium cation; 3',5'-Cyclic AMP; Sodium cation

Diseases:
  Dilated cardiomyopathy (H00294)

Related pathways:
  Cardiac muscle contraction; TGF-beta signaling pathway; ECM-receptor interaction; Renin-angiotensin system; Viral myocarditis
